Acetyl-CoA biosynthesis in Thalassotalea algicola

Class: Metabolic intermediate biosynthesis. Proteins placed by automatic annotation (unreviewed entries).

Sub-pathway: acetyl-CoA from acetate
Step 1 of 2: acetate kinase (EC 2.7.2.1). Genes: ackA (HII17_12930, A0A7Y0LE14)
  acetate + ATP = acetyl phosphate + ADP [RHEA:11352]
Step 2 of 2: phosphate acetyltransferase (EC 2.3.1.8). Genes: pta (HII17_12935, A0A7Y0LDB7)
  acetyl-CoA + phosphate = acetyl phosphate + CoA [RHEA:19521]
